# Coenzyme metabolism > iron-sulfur cluster assembly machinery > cytosolic CIA system > assembly phase > electron donor complex > component *(DRE2)

Organism: Solanum tuberosum
Source: MapMan bin assignment (Mercator4 v7, UniTato)

Genes assigned to this bin (2):
- Soltu.DM.03G033890
- Soltu.DM.08G021170

Identifier: 7.12.3.1.1.1
Parent bin: Coenzyme metabolism > iron-sulfur cluster assembly machinery > cytosolic CIA system > assembly phase > electron donor complex
